Non-phosphorylated Entner-Doudoroff pathway in Sporomusa termitida DSM 4440

Genome GCF_007641255.1 (Negativicutes); 6 of 11 orthologous groups present.

- Gdh, Glucose 1-dehydrogenase (COG1063; EC 1.1.1.47): SPTER_RS14710 (WP_144351067.1, 351 aa), SPTER_RS18365 (WP_170233320.1, 337 aa), SPTER_RS19555 (WP_144351929.1, 424 aa), SPTER_RS20365 (WP_144352074.1, 353 aa), SPTER_RS22650 (WP_144352455.1, 339 aa), SPTER_RS24195 (WP_144353126.1, 349 aa)
  (1) D-glucose + NADP(+) = D-glucono-1,5-lactone + NADPH + H(+). (2) D-glucose + NAD(+) = D-glucono-1,5-lactone + NADH + H(+)
- Gad, Gluconate dehydratase (COG4948; EC 4.2.1.39): SPTER_RS18550 (WP_144351749.1, 363 aa), SPTER_RS21050 (WP_144352189.1, 369 aa), SPTER_RS23910 (WP_144353078.1, 396 aa)
  D-gluconate = 2-dehydro-3-deoxy-D-gluconate + H2O
- CutA, Glyceraldehyde dehydrogenase large chain (COG1529; EC 1.2.99.8): SPTER_RS04775 (WP_144349280.1, 918 aa), SPTER_RS17665 (WP_144351591.1, 758 aa), SPTER_RS17745 (WP_144351606.1, 710 aa), SPTER_RS17785 (WP_144351613.1, 851 aa), SPTER_RS19260 (WP_170233332.1, 783 aa)
  D-glyceraldehyde + A + H2O = (R)-glycerate + AH2 + H(+)
- CutB, Glyceraldehyde dehydrogenase medium chain (COG1319; EC 1.2.99.8): SPTER_RS17675 (WP_144351593.1, 267 aa), SPTER_RS17735 (WP_144351604.1, 273 aa), SPTER_RS19265 (WP_144351878.1, 292 aa)
  D-glyceraldehyde + A + H2O = (R)-glycerate + AH2 + H(+)
- CutC, Glyceraldehyde dehydrogenase small chain (COG2080; EC 1.2.99.8): SPTER_RS04775 (WP_144349280.1, 918 aa), SPTER_RS17670 (WP_144351592.1, 153 aa), SPTER_RS17740 (WP_144351605.1, 155 aa), SPTER_RS17785 (WP_144351613.1, 851 aa), SPTER_RS24885 (WP_170233333.1, 157 aa)
  D-glyceraldehyde + A + H2O = (R)-glycerate + AH2 + H(+)
- GarK, Glycerate 2-kinase (COG1929; EC 2.7.1.165): SPTER_RS06225 (WP_144352777.1, 388 aa)
  (R)-glycerate + ATP = (2R)-2-phosphoglycerate + ADP + H(+)
Not found in this genome: Gld (COG2303), Gnl (COG3386), GntK (COG3265), GntF (COG1070), GckA (COG2379)
